S-adenosyl-L-methionine biosynthesis in Pseudoalteromonas rubra

Class: Amino-acid biosynthesis. Proteins placed by automatic annotation (unreviewed entries).

Sub-pathway: S-adenosyl-L-methionine from L-methionine
Step 1 of 1: methionine adenosyltransferase (EC 2.5.1.6). Genes: metK (TW77_14315, A0A0F4QM03)
  L-methionine + ATP + H2O = S-adenosyl-L-methionine + phosphate + diphosphate [RHEA:21080]
